Butanoate metabolism - Pseudooceanicola algae
KEGG pathway palw00650
Organism: Pseudooceanicola algae (Prokaryotes > Bacteria > Alphaproteobacteria > Pseudooceanicola)
Genes are placed on KEGG's reference pathway by orthology. The organism may not use every step.
Class: Metabolism > Carbohydrate metabolism

[GABA (gamma-Aminobutyrate) shunt (module M00027, partly present)]
1. L-Glutamate => 4-Aminobutanoate. Reaction R00261. No gene is listed for this step.
2. 4-Aminobutanoate <=> Succinate semialdehyde. 4-Aminobutanoate + Pyruvate <=> Succinate semialdehyde + L-Alanine (R10178, EC 2.6.1.96). Catalysed by 4-aminobutyrate---pyruvate transaminase: spuC_1 (PSAL_000240).
3. Succinate semialdehyde => Succinate. Succinate semialdehyde + NAD+ + H2O <=> Succinate + NADH + H+ (R00713, EC 1.2.1.16). Catalysed by succinate-semialdehyde dehydrogenase / glutarate-semialdehyde dehydrogenase: davD (PSAL_024770), sad (PSAL_037580). Alternatively: Succinate semialdehyde + NADP+ + H2O <=> Succinate + NADPH + H+ (R00714, EC 1.2.1.16, 1.2.1.79). Catalysed by succinate-semialdehyde dehydrogenase / glutarate-semialdehyde dehydrogenase: davD, sad.

[Further reactions]
* Acetyl-CoA <=> Acetoacetyl-CoA. 2 Acetyl-CoA <=> CoA + Acetoacetyl-CoA (R00238, EC 2.3.1.9). Catalysed by acetyl-CoA C-acetyltransferase: fadA (PSAL_016020), phaA (PSAL_019310), bktB (PSAL_028300).
* Acetoacetate <=> (R)-3-Hydroxybutanoate. (R)-3-Hydroxybutanoate + NAD+ <=> Acetoacetate + NADH + H+ (R01361, EC 1.1.1.30). Catalysed by 3-hydroxybutyrate dehydrogenase: bdhA (PSAL_007890).
* Acetoacetate <=> Acetoacetyl-CoA. Succinyl-CoA + Acetoacetate <=> Succinate + Acetoacetyl-CoA (R00410, EC 2.8.3.5). Catalysed by 3-oxoacid CoA-transferase subunit A: scoA (PSAL_001470); 3-oxoacid CoA-transferase subunit B: scoB (PSAL_001460).
* Succinate <=> Fumarate. Quinone + Succinate <=> Hydroquinone + Fumarate (R02164, EC 1.3.5.1). Catalysed by succinate dehydrogenase flavoprotein subunit: sdhA (PSAL_018970); succinate dehydrogenase iron-sulfur subunit: sdhB (PSAL_018960); succinate dehydrogenase cytochrome b subunit: PSAL_018990; succinate dehydrogenase membrane anchor subunit: PSAL_018980.
* Pyruvate => (S)-2-Acetolactate. (S)-2-Acetolactate + CO2 <=> 2 Pyruvate (R00226, EC 2.2.1.6). Catalysed by acetolactate synthase I/II/III large subunit: ilvI (PSAL_006380), aruI (PSAL_015220), ilvB_1 (PSAL_034900), ilvB_2 (PSAL_036400); acetolactate synthase I/III small subunit: ilvH (PSAL_006370).
* Crotonoyl-CoA <=> (S)-3-Hydroxybutanoyl-CoA. (S)-3-Hydroxybutanoyl-CoA <=> Crotonoyl-CoA + H2O (R03026, EC 4.2.1.150, 4.2.1.17). Catalysed by short-chain-enoyl-CoA hydratase: echA8 (PSAL_025600); 3-hydroxyacyl-CoA dehydrogenase / enoyl-CoA hydratase / 3-hydroxybutyryl-CoA epimerase: fadJ (PSAL_016040).
* (S)-3-Hydroxybutanoyl-CoA <=> Acetoacetyl-CoA. (S)-3-Hydroxybutanoyl-CoA + NAD+ <=> Acetoacetyl-CoA + NADH + H+ (R01975, EC 1.1.1.35). Catalysed by 3-hydroxyacyl-CoA dehydrogenase / enoyl-CoA hydratase / 3-hydroxybutyryl-CoA epimerase: fadJ.
* (S)-3-Hydroxybutanoyl-CoA <=> Acetoacetyl-CoA. (S)-3-Hydroxybutanoyl-CoA + NADP+ <=> Acetoacetyl-CoA + NADPH + H+ (R01976, EC 1.1.1.157). Catalysed by 3-hydroxybutyryl-CoA dehydrogenase: hbd_1 (PSAL_018210), mmgB (PSAL_018820), hbd_2 (PSAL_036060).
* (S)-3-Hydroxybutanoyl-CoA <=> (R)-3-Hydroxybutanoyl-CoA (R03276, EC 5.1.2.3). Catalysed by 3-hydroxyacyl-CoA dehydrogenase / enoyl-CoA hydratase / 3-hydroxybutyryl-CoA epimerase: fadJ.
* (R)-3-Hydroxybutanoyl-CoA <=> Acetoacetyl-CoA. (R)-3-Hydroxybutanoyl-CoA + NADP+ <=> Acetoacetyl-CoA + NADPH + H+ (R01977, EC 1.1.1.36). Catalysed by acetoacetyl-CoA reductase: phaB (PSAL_019320).
* (R)-3-Hydroxybutanoyl-CoA <=> Crotonoyl-CoA. (R)-3-Hydroxybutanoyl-CoA <=> Crotonoyl-CoA + H2O (R03027, EC 4.2.1.55). Catalysed by 3-hydroxybutyryl-CoA dehydratase: PSAL_033870.
* (R)-3-Hydroxybutanoyl-CoA <=> Poly-beta-hydroxybutyrate. n (R)-3-Hydroxybutanoyl-CoA <=> Poly-beta-hydroxybutyrate + n CoA (R04254, EC 2.3.1.304). Catalysed by poly[(R)-3-hydroxyalkanoate] polymerase subunit PhaC: phaC (PSAL_013980).
* Maleic acid <=> Fumarate (R01087, EC 5.2.1.1). Catalysed by maleate isomerase: PSAL_014620.
